Pathway: Ubiquitin mediated proteolysis - Malassezia vespertilionis
KEGG pathway mves04120
Organism: Malassezia vespertilionis (Eukaryotes > Fungi > Basidiomycetes > Malasseziomycetes)
Genes are placed on KEGG's reference pathway by orthology. The organism may not use every step.
Only part of this genome's gene assignments is listed here.
Class: Genetic Information Processing > Folding, sorting and degradation

Protein ubiquitination plays an important role in eukaryotic cellular processes. It mainly functions as a signal for 26S proteasome dependent protein degradation. The addition of ubiquitin to proteins being degraded is performed by a reaction cascade consisting of three enzymes, named E1 (ubiquitin activating enzyme), E2 (ubiquitin conjugating enzyme), and E3 (ubiquitin ligase). Each E3 has specificity to its substrate, or proteins to be targeted by ubiquitination. Many E3s are discovered in eukaryotes and they are classified into four types: HECT type, U-box type, single RING-finger type, and multi-subunit RING-finger type. Multi-subunit RING-finger E3s are exemplified by cullin-Rbx E3s and APC/C. They consist of a RING-finger-containing subunit (RBX1 or RBX2) that functions to bind E2s, a scaffold-like cullin molecule, adaptor proteins, and a target recognizing subunit that binds substrates.

## Genes
* MVES1_002343 (80901850): S-phase kinase-associated protein 1 [K03094]
* UBA1 (80902249): ubiquitin-activating enzyme E1 [K03178; EC 6.2.1.45]
* CDC53 (80901353): cullin 1 [K03347]
* CDC27 (80903355): anaphase-promoting complex subunit 3 [K03350]
* cut9 (80901257): anaphase-promoting complex subunit 6 [K03353]
* MVES1_002188 (80901695): anaphase-promoting complex subunit 10 [K03357]
* GRR1 (80899784): F-box and leucine-rich repeat protein GRR1 [K03360]
* MVES1_003162 (80902669): F-box and WD-40 domain protein CDC4 [K03361]
* slp1 (80902921): cell division cycle 20, cofactor of APC complex [K03363]
* ELC1 (80900635): elongin-C [K03872]
* UBC6 (80903246): ubiquitin-conjugating enzyme E2 J2 [K04554; EC 2.3.2.23]
* ubc1 (80899925): ubiquitin-conjugating enzyme (huntingtin interacting protein 2) [K04649; EC 2.3.2.23]
* MVES1_001030 (80900537): E3 SUMO-protein ligase PIAS1 [K04706; EC 2.3.2.-]
* UBC1 (80903138): ubiquitin-conjugating enzyme E2 D [K06689; EC 2.3.2.23]
* MVES1_003120 (80902627): F-box and WD-40 domain protein MET30 [K10259]
* ubc15 (80902710): ubiquitin-conjugating enzyme E2 G1 [K10575; EC 2.3.2.23]
* ubc8 (80900532): ubiquitin-conjugating enzyme E2 H [K10576; EC 2.3.2.23]
* hus5 (80901860): ubiquitin-conjugating enzyme E2 I [K10577]
* UBC12 (80902978): ubiquitin-conjugating enzyme E2 M [K10579; EC 2.3.2.34]
* UBE2N (80900562): ubiquitin-conjugating enzyme E2 N [K10580; EC 2.3.2.23]
* HUL5 (80901360): ubiquitin-protein ligase E3 C [K10589; EC 2.3.2.26]
* UFD4 (80901800): E3 ubiquitin-protein ligase TRIP12 [K10590; EC 2.3.2.26]
* UFD2 (80901399): ubiquitin conjugation factor E4 B [K10597; EC 2.3.2.27]
* MVES1_000617 (80900124): pre-mRNA-processing factor 19 [K10599; EC 2.3.2.27]
* HRD1 (80902606): E3 ubiquitin-protein ligase synoviolin [K10601; EC 2.3.2.27]
* MVES1_002726 (80902233): cullin 4 [K10609]
* uba3 (80900638): NEDD8-activating enzyme E1 [K10686; EC 6.2.1.64]
